A KEGG organism pathway
Organism: Serratia grimesii (Prokaryotes > Bacteria > Enterobacteria > Serratia)
Projected from a reference pathway through KEGG orthologs, so not all of it need apply to this organism.
Only part of this genome's gene assignments is listed here.

Reaction sequence 1 (genes listed for only part of it):
Step 1: GTP => Formamidopyrimidine nucleoside triphosphate. GTP + H2O <=> Formamidopyrimidine nucleoside triphosphate (R00428, EC 3.5.4.16). Catalysed by GTP cyclohydrolase IA: folE (SGBXF1_01526); GTP cyclohydrolase IB: folE2 (SGBXF1_02674).
Step 2: Formamidopyrimidine nucleoside triphosphate => 2,5-Diaminopyrimidine nucleoside triphosphate. Formamidopyrimidine nucleoside triphosphate + H2O <=> 2,5-Diaminopyrimidine nucleoside triphosphate + Formate (R05046, EC 3.5.4.16). Catalysed by GTP cyclohydrolase IA: folE; GTP cyclohydrolase IB: folE2.
Step 3: 2,5-Diaminopyrimidine nucleoside triphosphate <=> 2,5-Diamino-6-(5'-triphosphoryl-3',4'-trihydroxy-2'-oxopentyl)-amino-4-oxopyrimidine (R05048, EC 3.5.4.16). Catalysed by GTP cyclohydrolase IA: folE; GTP cyclohydrolase IB: folE2.
Step 4: 2,5-Diamino-6-(5'-triphosphoryl-3',4'-trihydroxy-2'-oxopentyl)-amino-4-oxopyrimidine => 7,8-Dihydroneopterin 3'-triphosphate. 7,8-Dihydroneopterin 3'-triphosphate + H2O <=> 2,5-Diamino-6-(5'-triphosphoryl-3',4'-trihydroxy-2'-oxopentyl)-amino-4-oxopyrimidine (R04639, EC 3.5.4.16). Catalysed by GTP cyclohydrolase IA: folE; GTP cyclohydrolase IB: folE2.
Step 5: 7,8-Dihydroneopterin 3'-triphosphate => Dihydroneopterin phosphate. 7,8-Dihydroneopterin 3'-triphosphate + H2O <=> Dihydroneopterin phosphate + Diphosphate (R04638, EC 3.6.1.67). Catalysed by dihydroneopterin triphosphate diphosphatase: nudB (SGBXF1_02829).
Step 6: Dihydroneopterin phosphate => 7,8-Dihydroneopterin. Reaction R04621.
- Alternative to steps 5-6: 7,8-Dihydroneopterin 3'-triphosphate => 7,8-Dihydroneopterin. 7,8-Dihydroneopterin 3'-triphosphate + 3 H2O <=> 7,8-Dihydroneopterin + 3 Orthophosphate (R04620, EC 3.1.3.1). Catalysed by alkaline phosphatase: phoA (SGBXF1_01496).
Step 7: 7,8-Dihydroneopterin => 6-(Hydroxymethyl)-7,8-dihydropterin. 7,8-Dihydroneopterin <=> Glycolaldehyde + 6-(Hydroxymethyl)-7,8-dihydropterin (R03504, EC 4.1.2.25). Catalysed by 7,8-dihydroneopterin aldolase/epimerase/oxygenase: folB (SGBXF1_04241).
Step 8: 6-(Hydroxymethyl)-7,8-dihydropterin => 6-Hydroxymethyl-7,8-dihydropterin diphosphate. ATP + 6-(Hydroxymethyl)-7,8-dihydropterin <=> AMP + 6-Hydroxymethyl-7,8-dihydropterin diphosphate (R03503, EC 2.7.6.3). Catalysed by 2-amino-4-hydroxy-6-hydroxymethyldihydropteridine diphosphokinase: folK (SGBXF1_04087).
Step 9: From the product of step 7: 6-(Hydroxymethyl)-7,8-dihydropterin => Dihydropteroate. 6-(Hydroxymethyl)-7,8-dihydropterin + 4-Aminobenzoate <=> Dihydropteroate + H2O (R03066, EC 2.5.1.15). Catalysed by dihydropteroate synthase: folP (SGBXF1_00426).
Step 10: From the product of step 8: 6-Hydroxymethyl-7,8-dihydropterin diphosphate => Dihydropteroate. 6-Hydroxymethyl-7,8-dihydropterin diphosphate + 4-Aminobenzoate <=> Diphosphate + Dihydropteroate (R03067, EC 2.5.1.15). Catalysed by dihydropteroate synthase: folP.
Step 11: Dihydropteroate => Dihydrofolate. ATP + Dihydropteroate + L-Glutamate <=> ADP + Orthophosphate + Dihydrofolate (R02237, EC 6.3.2.12, 6.3.2.17). Catalysed by dihydrofolate synthase / folylpolyglutamate synthase: folC (SGBXF1_03396).
Step 12: Dihydrofolate <=> Tetrahydrofolate. Tetrahydrofolate + NAD+ <=> Dihydrofolate + NADH + H+ (R00936, EC 1.5.1.3). Catalysed by dihydrofolate reductase: folA_1 (SGBXF1_00653); dihydromonapterin reductase / dihydrofolate reductase: folM (SGBXF1_02619). Alternatively: Tetrahydrofolate + NADP+ <=> Dihydrofolate + NADPH + H+ (R00939, EC 1.5.1.3). Catalysed by dihydrofolate reductase: folA_1; dihydromonapterin reductase / dihydrofolate reductase: folM.

Reaction sequence 2:
Step 1: GTP => Formamidopyrimidine nucleoside triphosphate. Reaction R00428 (folE, folE2), as in step 1 of reaction sequence 1.
Step 2: Formamidopyrimidine nucleoside triphosphate => 2,5-Diaminopyrimidine nucleoside triphosphate. Reaction R05046 (folE, folE2), as in step 2 of reaction sequence 1.
Step 3: 2,5-Diaminopyrimidine nucleoside triphosphate => 2,5-Diamino-6-(5'-triphosphoryl-3',4'-trihydroxy-2'-oxopentyl)-amino-4-oxopyrimidine. Reaction R05048 (folE, folE2), as in step 3 of reaction sequence 1.
Step 4: 2,5-Diamino-6-(5'-triphosphoryl-3',4'-trihydroxy-2'-oxopentyl)-amino-4-oxopyrimidine => 7,8-Dihydroneopterin 3'-triphosphate. Reaction R04639 (folE, folE2), as in step 4 of reaction sequence 1.
Step 5: 7,8-Dihydroneopterin 3'-triphosphate => 6-Carboxy-5,6,7,8-tetrahydropterin. 7,8-Dihydroneopterin 3'-triphosphate + H2O <=> 6-Carboxy-5,6,7,8-tetrahydropterin + Acetaldehyde + Triphosphate (R09959, EC 4.1.2.50). Catalysed by 6-pyruvoyltetrahydropterin/6-carboxytetrahydropterin synthase: queD (SGBXF1_00741).
Step 6: 6-Carboxy-5,6,7,8-tetrahydropterin => 7-Carboxy-7-carbaguanine. 6-Carboxy-5,6,7,8-tetrahydropterin <=> 7-Carboxy-7-carbaguanine + Ammonia (R10002, EC 4.3.99.3). Catalysed by 7-carboxy-7-deazaguanine synthase: queE (SGBXF1_00740).
Step 7: 7-Carboxy-7-carbaguanine => 7-Cyano-7-carbaguanine. 2 ATP + Ammonia + 7-Carboxy-7-carbaguanine <=> 2 AMP + 2 Diphosphate + 7-Cyano-7-carbaguanine (R09978, EC 6.3.4.20). Catalysed by 7-cyano-7-deazaguanine synthase: queC (SGBXF1_01021).
Step 8: 7-Cyano-7-carbaguanine => 7-Aminomethyl-7-carbaguanine. 7-Aminomethyl-7-carbaguanine + 2 NADP+ <=> 7-Cyano-7-carbaguanine + 2 NADPH + 2 H+ (R07605, EC 1.7.1.13). Catalysed by 7-cyano-7-deazaguanine reductase: queF_1 (SGBXF1_03910), queF_2 (SGBXF1_04160).

Reaction sequence 3:
Step 1: GTP => (8S)-3',8-Cyclo-7,8-dihydroguanosine 5'-triphosphate. GTP + S-Adenosyl-L-methionine + Reduced acceptor <=> (8S)-3',8-Cyclo-7,8-dihydroguanosine 5'-triphosphate + 5'-Deoxyadenosine + L-Methionine + Acceptor (R09394, EC 4.1.99.22). Catalysed by GTP 3',8-cyclase: moaA (SGBXF1_01262).
Step 2: (8S)-3',8-Cyclo-7,8-dihydroguanosine 5'-triphosphate => Precursor Z. (8S)-3',8-Cyclo-7,8-dihydroguanosine 5'-triphosphate + H2O <=> Precursor Z + Diphosphate (R11372, EC 4.6.1.17). Catalysed by cyclic pyranopterin monophosphate synthase: moaC (SGBXF1_01264).
Step 3: Precursor Z => Molybdopterin. Precursor Z + 2 Thiocarboxy-[sulfur-carrier protein] <=> Molybdopterin + 2 Sulfur-carrier protein (R09395, EC 2.8.1.12). Catalysed by molybdopterin synthase catalytic subunit: moaE (SGBXF1_01266).
Step 4: Molybdopterin => Adenylated molybdopterin. ATP + Molybdopterin <=> Diphosphate + Adenylated molybdopterin (R09726, EC 2.7.7.75). Catalysed by molybdopterin adenylyltransferase: moaB (SGBXF1_01263); molybdopterin adenylyltransferase: mog (SGBXF1_00628).
Step 5: Adenylated molybdopterin => Molybdoenzyme molybdenum cofactor. Adenylated molybdopterin + Molybdate <=> Molybdoenzyme molybdenum cofactor + AMP + H2O (R09735, EC 2.10.1.1). Catalysed by molybdopterin molybdotransferase: moeA (SGBXF1_01512).

Further reactions:
- GTP => 2,5-Diamino-6-(5-phospho-D-ribosylamino)pyrimidin-4(3H)-one. GTP + 4 H2O <=> Formate + 2,5-Diamino-6-(5-phospho-D-ribosylamino)pyrimidin-4(3H)-one + 2 Orthophosphate (R00425, EC 3.5.4.25). Catalysed by GTP cyclohydrolase II: ribA (SGBXF1_02703).
- 7,8-Dihydroneopterin 3'-triphosphate => 6-Pyruvoyltetrahydropterin. 7,8-Dihydroneopterin 3'-triphosphate <=> 6-Pyruvoyltetrahydropterin + Triphosphate (R04286, EC 4.2.3.12). Catalysed by 6-pyruvoyltetrahydropterin/6-carboxytetrahydropterin synthase: queD.
- 7,8-Dihydroneopterin 3'-triphosphate <=> 7,8-Dihydromonapterin 3'-triphosphate (R11082, EC 5.1.99.7). Catalysed by D-erythro-7,8-dihydroneopterin triphosphate epimerase: folX (SGBXF1_03386).
- 7,8-Dihydroneopterin => 7,8-Dihydroxanthopterin. 7,8-Dihydroneopterin + Oxygen <=> 7,8-Dihydroxanthopterin + Formate + Glycolaldehyde (R11037, EC 1.13.11.81). Catalysed by 7,8-dihydroneopterin aldolase/epimerase/oxygenase: folB.
- 7,8-Dihydroneopterin <=> 7,8-Dihydromonapterin (R11073, EC 5.1.99.8). Catalysed by 7,8-dihydroneopterin aldolase/epimerase/oxygenase: folB.
- 7,8-Dihydromonapterin => 5,6,7,8-Tetrahydromonapterin. 5,6,7,8-Tetrahydromonapterin + NADP+ <=> 7,8-Dihydromonapterin + NADPH + H+ (R11019, EC 1.5.1.50). Catalysed by dihydromonapterin reductase / dihydrofolate reductase: folM.
- Dihydrofolate <=> Folate. Dihydrofolate + NAD+ <=> Folate + NADH + H+ (R02235, EC 1.5.1.3). Catalysed by dihydrofolate reductase: folA_1.
- Folate => Tetrahydrofolate. Tetrahydrofolate + 2 NAD+ <=> Folate + 2 NADH + 2 H+ (R00937, EC 1.5.1.3). Catalysed by dihydrofolate reductase: folA_1.
- Tetrahydrofolate <=> THF-L-glutamate. ATP + Tetrahydrofolate + L-Glutamate <=> ADP + Orthophosphate + THF-L-glutamate (R00942, EC 6.3.2.17). Catalysed by dihydrofolate synthase / folylpolyglutamate synthase: folC.
- Folate => Tetrahydrofolate. Tetrahydrofolate + 2 NADP+ <=> Folate + 2 NADPH + 2 H+ (R00940, EC 1.5.1.3). Catalysed by dihydrofolate reductase: folA_1.
- Dihydrofolate <=> Folate. Dihydrofolate + NADP+ <=> Folate + NADPH + H+ (R02236, EC 1.5.1.3). Catalysed by dihydrofolate reductase: folA_1.
- 7,8-Dihydrobiopterin => Tetrahydrobiopterin. Tetrahydrobiopterin + NADP+ <=> 7,8-Dihydrobiopterin + NADPH + H+ (R11765, EC 1.5.1.3). Catalysed by dihydrofolate reductase: folA_1.
- Molybdoenzyme molybdenum cofactor => Guanylyl molybdenum cofactor. Molybdoenzyme molybdenum cofactor + GTP <=> Guanylyl molybdenum cofactor + Diphosphate (R11581, EC 2.7.7.77). Catalysed by molybdenum cofactor guanylyltransferase: mobA (SGBXF1_04786).
- Chorismate => 4-Amino-4-deoxychorismate. Chorismate + L-Glutamine <=> 4-Amino-4-deoxychorismate + L-Glutamate (R01716, EC 2.6.1.85). Catalysed by para-aminobenzoate synthetase component II: pabA (SGBXF1_04525); para-aminobenzoate synthetase component I: pabB (SGBXF1_02857).
- 4-Amino-4-deoxychorismate => 4-Aminobenzoate. 4-Amino-4-deoxychorismate <=> 4-Aminobenzoate + Pyruvate (R05553, EC 4.1.3.38). Catalysed by 4-amino-4-deoxychorismate lyase: pabC (SGBXF1_01923).
- THF-polyglutamate <=> THF-polyglutamate. ATP + THF-polyglutamate(n) + L-Glutamate <=> ADP + Orthophosphate + THF-polyglutamate(n+1) (R04241, EC 6.3.2.17). Catalysed by dihydrofolate synthase / folylpolyglutamate synthase: folC.

The pathway described above: Folate biosynthesis - Serratia grimesii
KEGG pathway sgri00790
Class: Metabolism > Metabolism of cofactors and vitamins

Modules complete in this genome:
- Tetrahydrofolate biosynthesis, GTP => THF (M00126)
- Molybdenum cofactor biosynthesis, GTP => molybdenum cofactor (M00880)
- PreQ1 biosynthesis, GTP => 7-Aminomethyl-7-deazaguanine (M00988)
